Organism: Pisum sativum
Source: MapMan bin assignment (PLAZA 5.0)

Genes assigned to this bin (39):
Psat0s476g0040, Psat0s952g0080, Psat1g015400, Psat1g015440, Psat1g075880, Psat1g082760, Psat1g109840, Psat1g210800, Psat2g123040, Psat2g124520, Psat2g124640, Psat2g124680, Psat2g124760, Psat2g160520, Psat2g162480, Psat3g036800, Psat3g143240, Psat3g197120, Psat4g005640, Psat4g053240, Psat4g053680, Psat4g068000, Psat4g074280, Psat4g129680, Psat4g130400,
Psat4g132200, Psat4g210960, Psat5g092760, Psat5g092840, Psat5g141520, Psat6g047920, Psat6g076040, Psat6g136000, Psat6g137160, Psat6g230320, Psat6g237720, Psat7g105880, Psat7g105960, Psat7g160840

MapMan bin: Enzyme classification > EC_4 lyases > EC_4.2 carbon-oxygen lyase
Identifier: 50.4.2
Parent bin: Enzyme classification > EC_4 lyases
